A KEGG organism pathway
Organism: Paenibacillus woosongensis (Prokaryotes > Bacteria > Bacilli > Paenibacillus)
Derived from the reference map by orthology, which does not show that the pathway is active here.

Reactions
* UDP-glucose => UDP-glucuronate. UDP-glucose + H2O + 2 NAD+ <=> UDP-glucuronate + 2 NADH + 2 H+ (R00286, EC 1.1.1.22). Catalysed by UDPglucose 6-dehydrogenase: QNH46_21845.
* beta-D-Glucuronoside => D-Glucuronate. H2O + beta-D-Glucuronoside <=> D-Glucuronate + Alcohol (R01478, EC 3.2.1.31). Catalysed by beta-glucuronidase: QNH46_22630.
* Ascorbate => L-Ascorbate 6-phosphate. Protein N(pi)-phospho-L-histidine + Ascorbate <=> Protein histidine + L-Ascorbate 6-phosphate (R07671, EC 2.7.1.194). Catalysed by ascorbate PTS system EIIB component: QNH46_02485; ascorbate PTS system EIIC component: QNH46_02490.
* L-Xylulose 5-phosphate => L-Ribulose 5-phosphate. L-Ribulose 5-phosphate <=> L-Xylulose 5-phosphate (R03244, EC 5.1.3.22). Catalysed by L-ribulose-5-phosphate 3-epimerase: QNH46_02455.
* L-Ribulose 5-phosphate <=> D-Xylulose 5-phosphate (R05850, EC 5.1.3.4). Catalysed by L-ribulose-5-phosphate 4-epimerase: araD (QNH46_17210).
* D-Glucuronolactone <=> D-Glucarate. D-Glucuronolactone + NAD+ + 2 H2O <=> D-Glucarate + NADH + H+ (R02957, EC 1.2.1.3). Catalysed by aldehyde dehydrogenase (NAD+): QNH46_12345.
* 2,5-Dioxopentanoate <=> 2-Oxoglutarate. 2,5-Dioxopentanoate + NADP+ + H2O <=> 2-Oxoglutarate + NADPH + H+ (R00264, EC 1.2.1.3). Catalysed by aldehyde dehydrogenase (NAD+): QNH46_12345.

This pathway is Ascorbate and aldarate metabolism - Paenibacillus woosongensis.
KEGG pathway pwn00053
Class: Metabolism > Carbohydrate metabolism
